Protoheme biosynthesis in Arthrobotrys flagrans

Class: Porphyrin-containing compound metabolism. Proteins placed by automatic annotation (unreviewed entries).

Sub-pathway: protoheme from protoporphyrin-IX
Step 1 of 1: protoporphyrin ferrochelatase (EC 4.98.1.1). Genes: DFL_006866 (A0A436ZU23)
  heme b + 2 H(+) = protoporphyrin IX + Fe(2+) [RHEA:22584]
